# Cell cycle organisation > DNA replication > preinitiation > MCM replicative DNA helicase complex

Organism: Marchantia polymorpha
Source: MapMan bin assignment (PLAZA 5.0)

Cell cycle organisation > DNA replication > preinitiation > MCM replicative DNA helicase complex > component MCM2 (1):
- Mapoly0007s0014

Cell cycle organisation > DNA replication > preinitiation > MCM replicative DNA helicase complex > component MCM3 (1):
- Mapoly0001s0105

Cell cycle organisation > DNA replication > preinitiation > MCM replicative DNA helicase complex > component MCM4 (1):
- Mapoly0007s0227

Cell cycle organisation > DNA replication > preinitiation > MCM replicative DNA helicase complex > component MCM5 (1):
Mapoly0006s0287

Cell cycle organisation > DNA replication > preinitiation > MCM replicative DNA helicase complex > component MCM6 (1):
Mapoly0119s0016

Cell cycle organisation > DNA replication > preinitiation > MCM replicative DNA helicase complex > component MCM7 (1):
Mapoly0075s0022

Cell cycle organisation > DNA replication > preinitiation > MCM replicative DNA helicase complex > associated component ETG1 (1):
Mapoly0030s0020

Cell cycle organisation > DNA replication > preinitiation > MCM replicative DNA helicase complex > associated component BICE1 (1):
Mapoly0049s0079

Identifier: 13.2.1.2
Parent bin: Cell cycle organisation > DNA replication > preinitiation
Child terms with annotated genes: Cell cycle organisation > DNA replication > preinitiation > MCM replicative DNA helicase complex > component MCM2 (1); Cell cycle organisation > DNA replication > preinitiation > MCM replicative DNA helicase complex > component MCM3 (1); Cell cycle organisation > DNA replication > preinitiation > MCM replicative DNA helicase complex > component MCM4 (1); Cell cycle organisation > DNA replication > preinitiation > MCM replicative DNA helicase complex > component MCM5 (1); Cell cycle organisation > DNA replication > preinitiation > MCM replicative DNA helicase complex > component MCM6 (1); Cell cycle organisation > DNA replication > preinitiation > MCM replicative DNA helicase complex > component MCM7 (1); Cell cycle organisation > DNA replication > preinitiation > MCM replicative DNA helicase complex > associated component ETG1 (1); Cell cycle organisation > DNA replication > preinitiation > MCM replicative DNA helicase complex > associated component BICE1 (1)
